Taurine and hypotaurine metabolism - Thiocapsa bogorovii
KEGG pathway tbog00430
Organism: Thiocapsa bogorovii (Prokaryotes > Bacteria > other Gammaproteobacteria > Thiocapsa)
Projected from a reference pathway through KEGG orthologs, so not all of it need apply to this organism.
Class: Metabolism > Metabolism of other amino acids

[Phosphate acetyltransferase-acetate kinase pathway, acetyl-CoA => acetate (module M00579, complete in this genome)]
Step 1: Acetyl-CoA <=> Acetyl phosphate. Acetyl-CoA + Orthophosphate <=> CoA + Acetyl phosphate (R00230, EC 2.3.1.8). Catalysed by phosphate acetyltransferase: pta (LT988_13745).
Step 2: Acetyl phosphate <=> Acetate. ATP + Acetate <=> ADP + Acetyl phosphate (R00315, EC 2.7.2.1). Catalysed by acetate kinase: LT988_13750.

[Further reactions]
  L-Cysteate => Taurine. L-Cysteate <=> Taurine + CO2 (R01682, EC 4.1.1.15). Catalysed by glutamate decarboxylase: LT988_18485, LT988_20825.
  Taurine => 5-L-Glutamyl-taurine. (5-L-Glutamyl)-peptide + Taurine <=> Peptide + 5-L-Glutamyl-taurine (R01687, EC 2.3.2.2). Catalysed by gamma-glutamyltranspeptidase / glutathione hydrolase: ggt (LT988_12330), LT988_14295.
  L-Alanine <=> Pyruvate. L-Alanine + NAD+ + H2O <=> Pyruvate + Ammonia + NADH + H+ (R00396, EC 1.4.1.1). Catalysed by alanine dehydrogenase: ald (LT988_05265).
  3-Sulfino-L-alanine => Hypotaurine. 3-Sulfino-L-alanine <=> Hypotaurine + CO2 (R02466, EC 4.1.1.15). Catalysed by glutamate decarboxylase: LT988_18485, LT988_20825.

[Modules complete in this genome]
  Phosphate acetyltransferase-acetate kinase pathway, acetyl-CoA => acetate (M00579)
